Phosphatidylethanolamine biosynthesis in Flavobacterium fryxellicola

Class: Phospholipid metabolism. Proteins placed by automatic annotation (unreviewed entries).

Sub-pathway: phosphatidylethanolamine from CDP-diacylglycerol
Step 2 of 2: phosphatidylserine decarboxylase (EC 4.1.1.65). Genes: psd (FBFR_06175, A0A167Y4X6)
  a 1,2-diacyl-sn-glycero-3-phospho-L-serine + H(+) = a 1,2-diacyl-sn-glycero-3-phosphoethanolamine + CO2 [RHEA:20828]

Not placed at a step:
Other members. Genes: FBFR_07525 (A0A167XTK8)
